Chorismate biosynthesis in Eimeria maxima

Class: Metabolic intermediate biosynthesis. Proteins placed by automatic annotation (unreviewed entries).

Other members. Genes: EMWEY_00037480 (U6M2Y8)
